Threonine and Lysine Metabolism in Microbacterium luticocti DSM 19459
Subsystem of EMBL GEMs Microbacterium luticocti DSM 19459, a genome-scale metabolic model of Microbacterium luticocti DSM 19459. It holds 13 reactions and 19 genes.
The model file names no subsystems; reactions are grouped by the subsystem or pathway that their identifiers have in BiGG, VMH, KEGG or MetaCyc, so a group may be only a fragment of its pathway.

- L-Aspartate + ATP <-> 4-Phospho-L-aspartate + ADP in the cytosol. Aspartate kinase (EC 2.7.2.4), encoded by WP_029146404.1.
- L-Aspartate 4-semialdehyde + NADP+ + Phosphate <-> 4-Phospho-L-aspartate + H+ + NADPH in the cytosol. Aspartate-semialdehyde dehydrogenase (EC 1.2.1.11), encoded by WP_029146403.1.
- L-Allo-threonine + NADP+ <-> L-2-Amino-3-oxobutanoate + H+ + NADPH in the cytosol. L-allo-threonine dehydrogenase (EC 1.1.1.381), encoded by WP_029146296.1.
- L-Homoserine + NADP+ <-> L-Aspartate 4-semialdehyde + H+ + NADPH in the cytosol. Homoserine dehydrogenase (NADPH) (EC 1.1.1.3), encoded by WP_029146274.1.
- L-Aspartate 4-semialdehyde + Pyruvate -> 2,3-Dihydrodipicolinate + H+ + 2 H2O in the cytosol. Dihydrodipicolinate synthase, encoded by WP_029144330.1 or WP_029145550.1 or WP_029145719.1.
- 2,3-Dihydrodipicolinate + H+ + NADPH -> NADP+ + 2,3,4,5-Tetrahydrodipicolinate in the cytosol. Dihydrodipicolinate reductase (NADPH) (EC 1.3.1.26), encoded by WP_036284378.1.
- H2O + Succinyl-CoA + 2,3,4,5-Tetrahydrodipicolinate -> CoA + N-Succinyl-2-L-amino-6-oxoheptanedioate in the cytosol. Tetrahydrodipicolinate succinylase (EC 2.3.1.117), encoded by WP_029144510.1 or WP_029145591.1.
- 2-Oxoglutarate + N-Succinyl-LL-2,6-diaminoheptanedioate <-> L-Glutamate + N-Succinyl-2-L-amino-6-oxoheptanedioate in the cytosol. Succinyldiaminopimelate transaminase (EC 2.6.1.17), encoded by WP_029144512.1 or WP_084515751.1.
- ATP + L-Homoserine -> ADP + H+ + O-Phospho-L-homoserine in the cytosol. Homoserine kinase (EC 2.7.1.39), encoded by WP_029146272.1.
- H2O + O-Phospho-L-homoserine -> Phosphate + L-Threonine in the cytosol. Threonine synthase (EC 4.2.3.1), encoded by WP_029146273.1.
- H2O + N-Succinyl-LL-2,6-diaminoheptanedioate -> LL-2,6-Diaminoheptanedioate + Succinate in the cytosol. Succinyl-diaminopimelate desuccinylase (EC 3.5.1.18), encoded by WP_029144509.1 or WP_036283219.1 or WP_051191582.1.
- LL-2,6-Diaminoheptanedioate <-> Meso-2,6-Diaminoheptanedioate in the cytosol. Diaminopimelate epimerase (EC 5.1.1.7), encoded by WP_029145729.1.
- Meso-2,6-Diaminoheptanedioate + H+ -> CO2 + L-Lysine in the cytosol. Diaminopimelate decarboxylase (EC 4.1.1.20), encoded by WP_029146275.1.